LPS lipid A biosynthesis in Bradyrhizobium niftali

Class: Bacterial outer membrane biogenesis. Proteins placed by automatic annotation (unreviewed entries).

Member: glucosamine-1-phosphate N-acetyltransferase (EC 2.3.1.157); UDP-N-acetylglucosamine diphosphorylase (EC 2.7.7.23). Genes: glmU (E4K65_18205, A0A4Y9LW00)
  alpha-D-glucosamine 1-phosphate + acetyl-CoA = N-acetyl-alpha-D-glucosamine 1-phosphate + CoA + H(+) [RHEA:13725]
  N-acetyl-alpha-D-glucosamine 1-phosphate + UTP + H(+) = UDP-N-acetyl-alpha-D-glucosamine + diphosphate [RHEA:13509]
Member: UDP-3-O-(3-hydroxymyristoyl)glucosamine N-acyltransferase (EC 2.3.1.191). Genes: lpxD (E4K65_22075, A0A4Y9LQD5)
  a UDP-3-O-[(3R)-3-hydroxyacyl]-alpha-D-glucosamine + a (3R)-hydroxyacyl-[ACP] = a UDP-2-N,3-O-bis[(3R)-3-hydroxyacyl]-alpha-D-glucosamine + holo-[ACP] + H(+) [RHEA:53836]
Member: lipid-A-disaccharide synthase (EC 2.4.1.182). Genes: lpxB (E4K65_22050, A0A4Y9LR73)
  a lipid X + a UDP-2-N,3-O-bis[(3R)-3-hydroxyacyl]-alpha-D-glucosamine = a lipid A disaccharide + UDP + H(+) [RHEA:67828]
